A KEGG organism pathway
Organism: Polynucleobacter tropicus (Prokaryotes > Bacteria > Betaproteobacteria > Polynucleobacter)
Genes are placed on KEGG's reference pathway by orthology. The organism may not use every step.

[Reactions]
* 2-Hydroxymuconate <=> gamma-Oxalocrotonate (R03966, EC 5.3.2.6). Catalysed by 4-oxalocrotonate tautomerase: DCO17_03425.
* 3-Oxoadipate => 3-Oxoadipyl-CoA. Succinyl-CoA + 3-Oxoadipate <=> Succinate + 3-Oxoadipyl-CoA (R02990, EC 2.8.3.6). Catalysed by 3-oxoadipate CoA-transferase, alpha subunit: DCO17_07815; 3-oxoadipate CoA-transferase, beta subunit: DCO17_07810.
* 3-Oxoadipyl-CoA => Succinyl-CoA + Acetyl-CoA. Succinyl-CoA + Acetyl-CoA <=> CoA + 3-Oxoadipyl-CoA (R00829, EC 2.3.1.174). Catalysed by 3-oxoadipyl-CoA thiolase: pcaF (DCO17_06825).
* 2-Carboxy-2,5-dihydro-5-oxofuran-2-acetate <=> 2-Oxo-2,3-dihydrofuran-5-acetate. 2-Carboxy-2,5-dihydro-5-oxofuran-2-acetate <=> 2-Oxo-2,3-dihydrofuran-5-acetate + CO2 (R03470, EC 4.1.1.44). Catalysed by 4-carboxymuconolactone decarboxylase: DCO17_10130.
* 3-Hydroxypimeloyl-CoA => 3-Oxopimeloyl-CoA. 3-Hydroxypimeloyl-CoA + NAD+ <=> 3-Oxopimeloyl-CoA + NADH + H+ (R05305, EC 1.1.1.35). Catalysed by 3-hydroxyacyl-CoA dehydrogenase: DCO17_06795.
* Glutaryl-CoA => Crotonoyl-CoA. Glutaryl-CoA + Electron-transferring flavoprotein <=> Crotonoyl-CoA + Reduced electron-transferring flavoprotein + CO2 (R02488, EC 1.3.8.6). Catalysed by glutaryl-CoA dehydrogenase: DCO17_05950.
* Crotonoyl-CoA => (S)-3-Hydroxybutanoyl-CoA. (S)-3-Hydroxybutanoyl-CoA <=> Crotonoyl-CoA + H2O (R03026, EC 4.2.1.17). Catalysed by enoyl-CoA hydratase: DCO17_00790.
* (S)-3-Hydroxybutanoyl-CoA => Acetoacetyl-CoA. (S)-3-Hydroxybutanoyl-CoA + NADP+ <=> Acetoacetyl-CoA + NADPH + H+ (R01976, EC 1.1.1.157). Catalysed by 3-hydroxybutyryl-CoA dehydrogenase: DCO17_02355, DCO17_06210.
* Acetoacetyl-CoA => Acetyl-CoA. 2 Acetyl-CoA <=> CoA + Acetoacetyl-CoA (R00238, EC 2.3.1.9). Catalysed by acetyl-CoA C-acetyltransferase: DCO17_05440, DCO17_07800.
* (1E)-4-Oxobut-1-ene-1,2,4-tricarboxylate => 4-Carboxy-4-hydroxy-2-oxoadipate. 4-Carboxy-4-hydroxy-2-oxoadipate <=> (1E)-4-Oxobut-1-ene-1,2,4-tricarboxylate + H2O (R04478, EC 4.2.1.83). Catalysed by 4-oxalmesaconate hydratase: DCO17_06280.

Name of this pathway: Benzoate degradation - Polynucleobacter tropicus
KEGG pathway ptrp00362
Class: Metabolism > Xenobiotics biodegradation and metabolism
